RNA processing > mRNA silencing > miRNA pathway > DCL1-HYL1 miRNA biogenesis complex > component SERRATE
Chenopodium quinoa, MapMan bin assignment (PLAZA 5.0)

Identifier: 16.9.2.1.3
Parent bin: RNA processing > mRNA silencing > miRNA pathway > DCL1-HYL1 miRNA biogenesis complex

Genes assigned to this bin (2):
- LOC110683500 (serrate RNA effector molecule-like)
- LOC110688228 (serrate RNA effector molecule-like)
